One subsystem of EMBL GEMs Rugamonas rubra ATCC 43154, a genome-scale metabolic model of Rugamonas rubra ATCC 43154: 119 reactions and 55 genes.
The model file names no subsystems; reactions are grouped by the subsystem or pathway that their identifiers have in BiGG, VMH, KEGG or MetaCyc, so a group may be only a fragment of its pathway.

- Acetoacetyl-ACP + H+ + Nicotinamide adenine dinucleotide phosphate - reduced ⇌ (3R)-3-Hydroxyacyl-[acyl-carrier protein] + Nicotinamide adenine dinucleotide phosphate in the cytosol. 3-oxoacyl-[acyl-carrier-protein] reductase (n-C4:0) (EC 1.1.1.100), encoded by WP_093382869.1 or WP_093386250.1 or WP_093387017.1 or WP_093387384.1 or WP_093389882.1.
- (3R)-3-Hydroxyacyl-[acyl-carrier protein] → But-2-enoyl-[acyl-carrier protein] + H2O in the cytosol. 3-hydroxyacyl-[acyl-carrier-protein] dehydratase (n-C4:0) (EC 4.2.1.58), encoded by WP_093384207.1.
- But-2-enoyl-[acyl-carrier protein] + H+ + Nicotinamide adenine dinucleotide - reduced → Butyryl-ACP (n-C4:0ACP) + Nicotinamide adenine dinucleotide in the cytosol. Enoyl-[acyl-carrier-protein] reductase (NADH) (n-C4:0) (EC 2.3.1.-), encoded by WP_093388546.1.
- Butyryl-ACP (n-C4:0ACP) + H+ + Malonyl-[acyl-carrier protein] → 3-Oxohexanoyl-[acyl-carrier protein] + Acyl carrier protein + CO2 in the cytosol. 3-oxoacyl-[acyl-carrier-protein] synthase (n-C6:0) (EC 2.3.1.86), encoded by WP_093385561.1 or WP_093387014.1 or WP_093387956.1.
- 3-Oxohexanoyl-[acyl-carrier protein] + H+ + Nicotinamide adenine dinucleotide phosphate - reduced ⇌ (R)-3-Hydroxyhexanoyl-[acyl-carrier protein] + Nicotinamide adenine dinucleotide phosphate in the cytosol. 3-oxoacyl-[acyl-carrier-protein] reductase (n-C6:0) (EC 2.3.1.86), encoded by WP_093382869.1 or WP_093386250.1 or WP_093387017.1 or WP_093387384.1 or WP_093389882.1.
- (R)-3-Hydroxyhexanoyl-[acyl-carrier protein] → H2O + Trans-Hex-2-enoyl-[acyl-carrier protein] in the cytosol. 3-hydroxyacyl-[acyl-carrier-protein] dehydratase (n-C6:0) (EC 4.2.1.59), encoded by WP_093384207.1.
- H+ + Nicotinamide adenine dinucleotide - reduced + Trans-Hex-2-enoyl-[acyl-carrier protein] → Hexanoyl-ACP (n-C6:0ACP) + Nicotinamide adenine dinucleotide in the cytosol. Enoyl-[acyl-carrier-protein] reductase (NADH) (n-C6:0) (EC 2.3.1.-), encoded by WP_093388546.1.
- H+ + Hexanoyl-ACP (n-C6:0ACP) + Malonyl-[acyl-carrier protein] → 3-Oxooctanoyl-[acyl-carrier protein] + Acyl carrier protein + CO2 in the cytosol. 3-oxoacyl-[acyl-carrier-protein] synthase (n-C8:0) (EC 2.3.1.86), encoded by WP_093385561.1 or WP_093387014.1 or WP_093387956.1.
- 3-Oxooctanoyl-[acyl-carrier protein] + H+ + Nicotinamide adenine dinucleotide phosphate - reduced ⇌ (R)-3-Hydroxyoctanoyl-[acyl-carrier protein] + Nicotinamide adenine dinucleotide phosphate in the cytosol. 3-oxoacyl-[acyl-carrier-protein] reductase (n-C8:0) (EC 2.3.1.86), encoded by WP_093382869.1 or WP_093386250.1 or WP_093387017.1 or WP_093387384.1 or WP_093389882.1.
- (R)-3-Hydroxyoctanoyl-[acyl-carrier protein] → H2O + Trans-Oct-2-enoyl-[acyl-carrier protein] in the cytosol. 3-hydroxyacyl-[acyl-carrier-protein] dehydratase (n-C8:0) (EC 4.2.1.59), encoded by WP_093384207.1.
- H+ + Nicotinamide adenine dinucleotide - reduced + Trans-Oct-2-enoyl-[acyl-carrier protein] → Nicotinamide adenine dinucleotide + Octanoyl-ACP (n-C8:0ACP) in the cytosol. Enoyl-[acyl-carrier-protein] reductase (NADH) (n-C8:0) (EC 2.3.1.-), encoded by WP_093388546.1.
- H+ + Malonyl-[acyl-carrier protein] + Octanoyl-ACP (n-C8:0ACP) → 3-Oxodecanoyl-[acyl-carrier protein] + Acyl carrier protein + CO2 in the cytosol. 3-oxoacyl-[acyl-carrier-protein] synthase (n-C10:0) (EC 2.3.1.86), encoded by WP_093385561.1 or WP_093387014.1 or WP_093387956.1.
- 3-Oxodecanoyl-[acyl-carrier protein] + H+ + Nicotinamide adenine dinucleotide phosphate - reduced ⇌ (R)-3-Hydroxydecanoyl-[acyl-carrier protein] + Nicotinamide adenine dinucleotide phosphate in the cytosol. 3-oxoacyl-[acyl-carrier-protein] reductase (n-C10:0) (EC 2.3.1.86), encoded by WP_093382869.1 or WP_093386250.1 or WP_093387017.1 or WP_093387384.1 or WP_093389882.1.
- (R)-3-Hydroxydecanoyl-[acyl-carrier protein] → H2O + Trans-Dec-2-enoyl-[acyl-carrier protein] in the cytosol. 3-hydroxyacyl-[acyl-carrier-protein] dehydratase (n-C10:0) (EC 4.2.1.59), encoded by WP_093384207.1.
- H+ + Nicotinamide adenine dinucleotide - reduced + Trans-Dec-2-enoyl-[acyl-carrier protein] → Decanoyl-ACP (n-C10:0ACP) + Nicotinamide adenine dinucleotide in the cytosol. Enoyl-[acyl-carrier-protein] reductase (NADH) (n-C10:0) (EC 2.3.1.-), encoded by WP_093388546.1.
- Decanoyl-ACP (n-C10:0ACP) + H+ + Malonyl-[acyl-carrier protein] → 3-Oxododecanoyl-[acyl-carrier protein] + Acyl carrier protein + CO2 in the cytosol. 3-oxoacyl-[acyl-carrier-protein] synthase (n-C12:0) (EC 2.3.1.86), encoded by WP_093385561.1 or WP_093387014.1 or WP_093387956.1.
- 3-Oxododecanoyl-[acyl-carrier protein] + H+ + Nicotinamide adenine dinucleotide phosphate - reduced ⇌ (R)-3-Hydroxydodecanoyl-[acyl-carrier protein] + Nicotinamide adenine dinucleotide phosphate in the cytosol. 3-oxoacyl-[acyl-carrier-protein] reductase (n-C12:0) (EC 2.3.1.86), encoded by WP_093382869.1 or WP_093386250.1 or WP_093387017.1 or WP_093387384.1 or WP_093389882.1.
- (R)-3-Hydroxydodecanoyl-[acyl-carrier protein] → H2O + Trans-Dodec-2-enoyl-[acyl-carrier protein] in the cytosol. 3-hydroxyacyl-[acyl-carrier-protein] dehydratase (n-C12:0) (EC 4.2.1.59), encoded by WP_093384207.1.
- H+ + Nicotinamide adenine dinucleotide - reduced + Trans-Dodec-2-enoyl-[acyl-carrier protein] → Dodecanoyl-ACP (n-C12:0ACP) + Nicotinamide adenine dinucleotide in the cytosol. Enoyl-[acyl-carrier-protein] reductase (NADH) (n-C12:0) (EC 2.3.1.-), encoded by WP_093388546.1.
- Dodecanoyl-ACP (n-C12:0ACP) + H+ + Malonyl-[acyl-carrier protein] → 3-Oxotetradecanoyl-[acyl-carrier protein] + Acyl carrier protein + CO2 in the cytosol. 3-oxoacyl-[acyl-carrier-protein] synthase (n-C14:0) (EC 2.3.1.86), encoded by WP_093385561.1 or WP_093387014.1 or WP_093387956.1.
- 3-Oxotetradecanoyl-[acyl-carrier protein] + H+ + Nicotinamide adenine dinucleotide phosphate - reduced ⇌ (R)-3-Hydroxytetradecanoyl-[acyl-carrier protein] + Nicotinamide adenine dinucleotide phosphate in the cytosol. 3-oxoacyl-[acyl-carrier-protein] reductase (n-C14:0) (EC 2.3.1.86), encoded by WP_093382869.1 or WP_093386250.1 or WP_093387017.1 or WP_093387384.1 or WP_093389882.1.
- (R)-3-Hydroxytetradecanoyl-[acyl-carrier protein] → H2O + Trans-Tetradec-2-enoyl-[acyl-carrier protein] in the cytosol. 3-hydroxyacyl-[acyl-carrier-protein] dehydratase (n-C14:0) (EC 4.2.1.59), encoded by WP_093384207.1.
- H+ + Nicotinamide adenine dinucleotide - reduced + Trans-Tetradec-2-enoyl-[acyl-carrier protein] → Myristoyl-ACP (n-C14:0ACP) + Nicotinamide adenine dinucleotide in the cytosol. Enoyl-[acyl-carrier-protein] reductase (NADH) (n-C14:0) (EC 2.3.1.-), encoded by WP_093388546.1.
- H+ + Malonyl-[acyl-carrier protein] + Myristoyl-ACP (n-C14:0ACP) → 3-Oxohexadecanoyl-[acyl-carrier protein] + Acyl carrier protein + CO2 in the cytosol. 3-oxoacyl-[acyl-carrier-protein] synthase (n-C16:0) (EC 2.3.1.86), encoded by WP_093385561.1 or WP_093387014.1 or WP_093387956.1.
- 3-Oxohexadecanoyl-[acyl-carrier protein] + H+ + Nicotinamide adenine dinucleotide phosphate - reduced ⇌ R-3-hydroxypalmitoyl-[acyl-carrier protein] + Nicotinamide adenine dinucleotide phosphate in the cytosol. 3-oxoacyl-[acyl-carrier-protein] reductase (n-C16:0) (EC 2.3.1.86), encoded by WP_093382869.1 or WP_093386250.1 or WP_093387017.1 or WP_093387384.1 or WP_093389882.1.
- R-3-hydroxypalmitoyl-[acyl-carrier protein] → H2O + Trans-Hexadec-2-enoyl-[acyl-carrier protein] in the cytosol. 3-hydroxyacyl-[acyl-carrier-protein] dehydratase (n-C16:0) (EC 4.2.1.59), encoded by WP_093384207.1.
- H+ + Nicotinamide adenine dinucleotide - reduced + Trans-Hexadec-2-enoyl-[acyl-carrier protein] → Nicotinamide adenine dinucleotide + Palmitoyl-ACP (n-C16:0ACP) in the cytosol. Enoyl-[acyl-carrier-protein] reductase (NADH) (n-C16:0) (EC 1.3.1.9), encoded by WP_093388546.1.
- H+ + Malonyl-[acyl-carrier protein] + Palmitoyl-ACP (n-C16:0ACP) → 3-Oxooctadecanoyl-[acyl-carrier protein] + Acyl carrier protein + CO2 in the cytosol. 3-oxoacyl-[acyl-carrier-protein] synthase (n-C18:0) (EC 2.3.1.41), encoded by WP_093385561.1 or WP_093387014.1 or WP_093387956.1.
- 3-Oxooctadecanoyl-[acyl-carrier protein] + H+ + Nicotinamide adenine dinucleotide phosphate - reduced ⇌ (R)-3-Hydroxyoctadecanoyl-[acyl-carrier protein] + Nicotinamide adenine dinucleotide phosphate in the cytosol. 3-oxoacyl-[acyl-carrier-protein] reductase (n-C18:0) (EC 1.1.1.100), encoded by WP_093382869.1 or WP_093386250.1 or WP_093387017.1 or WP_093387384.1 or WP_093389882.1.
- (R)-3-Hydroxyoctadecanoyl-[acyl-carrier protein] → H2O + Trans-octadec-2-enoyl-[acyl-carrier protein] in the cytosol. 3-hydroxyacyl-[acyl-carrier-protein] dehydratase (n-C18:0) (EC 4.2.1.61), encoded by WP_093384207.1.
- H+ + Nicotinamide adenine dinucleotide - reduced + Trans-octadec-2-enoyl-[acyl-carrier protein] → Nicotinamide adenine dinucleotide + Octadecanoyl-ACP (n-C18:0ACP) in the cytosol. Enoyl-[acyl-carrier-protein] reductase (NADH) (n-C18:0) (EC 1.3.1.9), encoded by WP_093388546.1.
- H+ + Nicotinamide adenine dinucleotide phosphate - reduced + Trans-octadec-2-enoyl-[acyl-carrier protein] → Nicotinamide adenine dinucleotide phosphate + Octadecanoyl-ACP (n-C18:0ACP) in the cytosol. Enoyl-[acyl-carrier-protein] reductase (NADPH) (n-C18:0) (EC 1.3.1.10), encoded by WP_093384150.1 or WP_093388546.1.
- Acyl carrier protein + ATP + Tetradecanoate (n-C14:0) → AMP + Myristoyl-ACP (n-C14:0ACP) + Diphosphate in the cytosol. Acyl-[acyl-carrier-protein] synthetase (n-C14:0) (EC 6.2.1.20), encoded by WP_093387968.1.
- Acyl carrier protein + ATP + Tetradecenoate (n-C14:1) → AMP + Diphosphate + Cis-tetradec-7-enoyl-[acyl-carrier protein] (n-C14:1) in the cytosol. Acyl-[acyl-carrier-protein] synthetase  (n-C14:1) (EC 6.2.1.20), encoded by WP_093387968.1.
- H+ + Malonyl-[acyl-carrier protein] + Cis-tetradec-7-enoyl-[acyl-carrier protein] (n-C14:1) → 3-oxo-cis-palm-9-eoyl-[acyl-carrier protein] + Acyl carrier protein + CO2 in the cytosol. 3-oxoacyl-[acyl-carrier-protein] synthase (n-C16:1) (EC 2.3.1.41), encoded by WP_093385561.1 or WP_093387014.1 or WP_093387956.1.
- 3-oxo-cis-palm-9-eoyl-[acyl-carrier protein] + H+ + Nicotinamide adenine dinucleotide phosphate - reduced → (R)-3-hydroxy-cis-palm-9-eoyl-[acyl-carrier protein] + Nicotinamide adenine dinucleotide phosphate in the cytosol. 3-oxoacyl-[acyl-carrier-protein] reductase (n-C16:1) (EC 1.1.1.100), encoded by WP_093382869.1 or WP_093386250.1 or WP_093387017.1 or WP_093387384.1 or WP_093389882.1.
- (R)-3-hydroxy-cis-palm-9-eoyl-[acyl-carrier protein] → H2O + Trans-3-cis-9-palmitoleoyl-[acyl-carrier protein] in the cytosol. 3-hydroxyacyl-[acyl-carrier-protein] dehydratase (n-C16:1) (EC 4.2.1.61), encoded by WP_093384207.1.
- H+ + Nicotinamide adenine dinucleotide - reduced + Trans-3-cis-9-palmitoleoyl-[acyl-carrier protein] → Cis-hexadec-9-enoyl-[acyl-carrier protein] (n-C16:1) + Nicotinamide adenine dinucleotide in the cytosol. Enoyl-[acyl-carrier-protein] reductase (NADH) (n-C16:1) (EC 1.3.1.9), encoded by WP_093388546.1.
- H+ + Cis-hexadec-9-enoyl-[acyl-carrier protein] (n-C16:1) + Malonyl-[acyl-carrier protein] → 3-oxo-cis-vacc-11-enoyl-[acyl-carrier protein] + Acyl carrier protein + CO2 in the cytosol. 3-oxoacyl-[acyl-carrier-protein] synthase (n-C18:1) (EC 2.3.1.179), encoded by WP_093385561.1 or WP_093387014.1 or WP_093387956.1.
- 3-oxo-cis-vacc-11-enoyl-[acyl-carrier protein] + H+ + Nicotinamide adenine dinucleotide phosphate - reduced → (R)-3-hydroxy-cis-vacc-11-enoyl-[acyl-carrier protein] + Nicotinamide adenine dinucleotide phosphate in the cytosol. 3-oxoacyl-[acyl-carrier-protein] reductase (n-C18:1) (EC 1.1.1.100), encoded by WP_093382869.1 or WP_093386250.1 or WP_093387017.1 or WP_093387384.1 or WP_093389882.1.
- (R)-3-hydroxy-cis-vacc-11-enoyl-[acyl-carrier protein] → H2O + Trans-3-cis-11-vacceoyl-[acyl-carrier protein] in the cytosol. 3-hydroxyacyl-[acyl-carrier-protein] dehydratase (n-C18:1) (EC 4.2.1.61), encoded by WP_093384207.1.
- H+ + Nicotinamide adenine dinucleotide - reduced + Trans-3-cis-11-vacceoyl-[acyl-carrier protein] → Nicotinamide adenine dinucleotide + Cis-octadec-11-enoyl-[acyl-carrier protein] (n-C18:1) in the cytosol. Enoyl-[acyl-carrier-protein] reductase (NADH) (n-C18:1) (EC 1.3.1.9), encoded by WP_093388546.1.
- H+ + Nicotinamide adenine dinucleotide phosphate - reduced + Trans-3-cis-11-vacceoyl-[acyl-carrier protein] → Nicotinamide adenine dinucleotide phosphate + Cis-octadec-11-enoyl-[acyl-carrier protein] (n-C18:1) in the cytosol. Enoyl-[acyl-carrier-protein] reductase (NADPH) (n-C18:1) (EC 1.3.1.10), encoded by WP_093384150.1 or WP_093388546.1.
- Acyl carrier protein + ATP + Hexadecanoate (n-C16:0) → AMP + Palmitoyl-ACP (n-C16:0ACP) + Diphosphate in the cytosol. Acyl-[acyl-carrier-protein] synthetase  (n-C16:0) (EC 6.2.1.20), encoded by WP_093387968.1.
- Acyl carrier protein + ATP + Hexadecenoate (n-C16:1) → AMP + Cis-hexadec-9-enoyl-[acyl-carrier protein] (n-C16:1) + Diphosphate in the cytosol. Acyl-[acyl-carrier-protein] synthetase  (n-C16:1), encoded by WP_093387968.1.
- Acyl carrier protein + ATP + Octadecenoate (n-C18:1) → AMP + Cis-octadec-11-enoyl-[acyl-carrier protein] (n-C18:1) + Diphosphate in the cytosol. Acyl-[acyl-carrier-protein] synthetase  (n-C18:1), encoded by WP_093387968.1.
- Acyl carrier protein + ATP + Octadecanoate (n-C18:0) → AMP + Octadecanoyl-ACP (n-C18:0ACP) + Diphosphate in the cytosol. Acyl-[acyl-carrier-protein] synthetase  (n-C18:0) (EC 6.2.1.20), encoded by WP_093387968.1.
- Acyl carrier protein + ATP + Dodecanoate (n-C12:0) → AMP + Dodecanoyl-ACP (n-C12:0ACP) + Diphosphate in the cytosol. Acyl-[acyl-carrier-protein] synthetase  (n-C12:0) (EC 6.2.1.), encoded by WP_093387968.1.
- Acyl carrier protein + ATP + Decanoate (n-C10:0) → AMP + Decanoyl-ACP (n-C10:0ACP) + Diphosphate in the cytosol. Acyl-[acyl-carrier-protein] synthetase  (n-C10:0) (EC 6.2.1.20), encoded by WP_093387968.1.
- Decanoyl-ACP (n-C10:0ACP) + H2O → Acyl carrier protein + Decanoate (n-C10:0) + H+ in the cytosol. Fatty-acyl-ACP hydrolase (EC 3.1.2.21), no gene assigned.
- Acyl carrier protein + ATP + Octanoate (n-C8:0) → AMP + Octanoyl-ACP (n-C8:0ACP) + Diphosphate in the cytosol. Acyl-[acyl-carrier-protein] synthetase  (n-C8:0) (EC 6.2.1.), encoded by WP_093387968.1.
- H2O + Octanoyl-ACP (n-C8:0ACP) → Acyl carrier protein + H+ + Octanoate (n-C8:0) in the cytosol. Fatty-acyl-ACP hydrolase (EC 3.1.2.21), no gene assigned.
- H+ + Nicotinamide adenine dinucleotide phosphate - reduced + Trans-3-cis-9-palmitoleoyl-[acyl-carrier protein] → Cis-hexadec-9-enoyl-[acyl-carrier protein] (n-C16:1) + Nicotinamide adenine dinucleotide phosphate in the cytosol. Enoyl-[acyl-carrier-protein] reductase (NADPH) (n-C16:1) (EC 1.3.1.10), encoded by WP_093384150.1 or WP_093388546.1.
- H+ + Nicotinamide adenine dinucleotide phosphate - reduced + Trans-Hexadec-2-enoyl-[acyl-carrier protein] → Nicotinamide adenine dinucleotide phosphate + Palmitoyl-ACP (n-C16:0ACP) in the cytosol. Enoyl-[acyl-carrier-protein] reductase (NADPH) (n-C16:0) (EC 1.3.1.10), encoded by WP_093384150.1 or WP_093388546.1.
- H+ + Nicotinamide adenine dinucleotide phosphate - reduced + Trans-Tetradec-2-enoyl-[acyl-carrier protein] → Myristoyl-ACP (n-C14:0ACP) + Nicotinamide adenine dinucleotide phosphate in the cytosol. Enoyl-[acyl-carrier-protein] reductase (NADPH) (n-C14:0) (EC 2.3.1.86), encoded by WP_093384150.1 or WP_093388546.1.
- H+ + Nicotinamide adenine dinucleotide phosphate - reduced + Trans-Dodec-2-enoyl-[acyl-carrier protein] → Dodecanoyl-ACP (n-C12:0ACP) + Nicotinamide adenine dinucleotide phosphate in the cytosol. Enoyl-[acyl-carrier-protein] reductase (NADPH) (n-C12:0) (EC 2.3.1.86), encoded by WP_093384150.1 or WP_093388546.1.
- H+ + Nicotinamide adenine dinucleotide phosphate - reduced + Trans-Dec-2-enoyl-[acyl-carrier protein] → Decanoyl-ACP (n-C10:0ACP) + Nicotinamide adenine dinucleotide phosphate in the cytosol. Enoyl-[acyl-carrier-protein] reductase (NADPH) (n-C10:0) (EC 2.3.1.86), encoded by WP_093384150.1 or WP_093388546.1.
- Trans-Dec-2-enoyl-[acyl-carrier protein] ⇌ Cis-dec-3-enoyl-[acyl-carrier protein] (n-C10:1) in the cytosol. Trans-2-decenoyl-ACP isomerase, no gene assigned.
- Cis-dec-3-enoyl-[acyl-carrier protein] (n-C10:1) + H+ + Malonyl-[acyl-carrier protein] → 3-oxo-cis-dodec-5-enoyl-[acyl-carrier protein] + Acyl carrier protein + CO2 in the cytosol. 3-oxoacyl-[acyl-carrier-protein] synthase (n-C12:1) (EC 2.3.1.41), encoded by WP_093385561.1 or WP_093387014.1 or WP_093387956.1.
- 3-oxo-cis-dodec-5-enoyl-[acyl-carrier protein] + H+ + Nicotinamide adenine dinucleotide phosphate - reduced → (R)-3-hydroxy-cis-dodec-5-enoyl-[acyl-carrier protein] + Nicotinamide adenine dinucleotide phosphate in the cytosol. 3-oxoacyl-[acyl-carrier-protein] reductase (n-C12:1) (EC 1.1.1.100), encoded by WP_093382869.1 or WP_093386250.1 or WP_093387017.1 or WP_093387384.1 or WP_093389882.1.
- (R)-3-hydroxy-cis-dodec-5-enoyl-[acyl-carrier protein] → H2O + Trans-3-cis-5-dodecenoyl-[acyl-carrier protein] in the cytosol. 3-hydroxyacyl-[acyl-carrier-protein] dehydratase (n-C12:1) (EC 4.2.1.61), encoded by WP_093384207.1.
- H+ + Nicotinamide adenine dinucleotide - reduced + Trans-3-cis-5-dodecenoyl-[acyl-carrier protein] → Cis-dodec-5-enoyl-[acyl-carrier protein] (n-C12:1) + Nicotinamide adenine dinucleotide in the cytosol. Enoyl-[acyl-carrier-protein] reductase (NADH) (n-C12:1) (EC 1.3.1.9), encoded by WP_093388546.1.
- Cis-dodec-5-enoyl-[acyl-carrier protein] (n-C12:1) + H+ + Malonyl-[acyl-carrier protein] → 3-oxo-cis-myristol-7-eoyl-[acyl-carrier protein] + Acyl carrier protein + CO2 in the cytosol. 3-oxoacyl-[acyl-carrier-protein] synthase (n-C14:1) (EC 2.3.1.41), encoded by WP_093385561.1 or WP_093387014.1 or WP_093387956.1.
- 3-oxo-cis-myristol-7-eoyl-[acyl-carrier protein] + H+ + Nicotinamide adenine dinucleotide phosphate - reduced → (R)-3-hydroxy-cis-myristol-7-eoyl-[acyl-carrier protein] + Nicotinamide adenine dinucleotide phosphate in the cytosol. 3-oxoacyl-[acyl-carrier-protein] reductase (n-C14:1) (EC 1.1.1.100), encoded by WP_093382869.1 or WP_093386250.1 or WP_093387017.1 or WP_093387384.1 or WP_093389882.1.
- (R)-3-hydroxy-cis-myristol-7-eoyl-[acyl-carrier protein] → H2O + Trans-3-cis-7-myristoleoyl-[acyl-carrier protein] in the cytosol. 3-hydroxyacyl-[acyl-carrier-protein] dehydratase (n-C14:1) (EC 4.2.1.61), encoded by WP_093384207.1.
- H+ + Nicotinamide adenine dinucleotide - reduced + Trans-3-cis-7-myristoleoyl-[acyl-carrier protein] → Nicotinamide adenine dinucleotide + Cis-tetradec-7-enoyl-[acyl-carrier protein] (n-C14:1) in the cytosol. Enoyl-[acyl-carrier-protein] reductase (NADH) (n-C14:1) (EC 1.3.1.9), encoded by WP_093388546.1.
- H+ + Nicotinamide adenine dinucleotide phosphate - reduced + Trans-3-cis-7-myristoleoyl-[acyl-carrier protein] → Nicotinamide adenine dinucleotide phosphate + Cis-tetradec-7-enoyl-[acyl-carrier protein] (n-C14:1) in the cytosol. Enoyl-[acyl-carrier-protein] reductase (NADPH) (n-C14:1) (EC 1.3.1.10), encoded by WP_093384150.1 or WP_093388546.1.
- H+ + Nicotinamide adenine dinucleotide phosphate - reduced + Trans-3-cis-5-dodecenoyl-[acyl-carrier protein] → Cis-dodec-5-enoyl-[acyl-carrier protein] (n-C12:1) + Nicotinamide adenine dinucleotide phosphate in the cytosol. Enoyl-[acyl-carrier-protein] reductase (NADPH) (n-C12:1) (EC 1.3.1.10), encoded by WP_093384150.1 or WP_093388546.1.
- H+ + Nicotinamide adenine dinucleotide phosphate - reduced + Trans-Oct-2-enoyl-[acyl-carrier protein] → Nicotinamide adenine dinucleotide phosphate + Octanoyl-ACP (n-C8:0ACP) in the cytosol. Enoyl-[acyl-carrier-protein] reductase (NADPH) (n-C8:0) (EC 2.3.1.86), encoded by WP_093384150.1 or WP_093388546.1.
- H+ + Nicotinamide adenine dinucleotide phosphate - reduced + Trans-Hex-2-enoyl-[acyl-carrier protein] → Hexanoyl-ACP (n-C6:0ACP) + Nicotinamide adenine dinucleotide phosphate in the cytosol. Enoyl-[acyl-carrier-protein] reductase (NADPH) (n-C6:0) (EC 2.3.1.86), encoded by WP_093384150.1 or WP_093388546.1.
- But-2-enoyl-[acyl-carrier protein] + H+ + Nicotinamide adenine dinucleotide phosphate - reduced → Butyryl-ACP (n-C4:0ACP) + Nicotinamide adenine dinucleotide phosphate in the cytosol. Enoyl-[acyl-carrier-protein] reductase (NADPH) (n-C4:0) (EC 2.3.1.86), encoded by WP_093384150.1 or WP_093388546.1.
- 2 D-Alanine + ATP ⇌ ADP + D-Alanyl-D-alanine + H+ + Phosphate in the cytosol. D-alanine-D-alanine ligase (reversible) (EC 6.3.2.4), encoded by WP_093388254.1.
- D-Alanyl-D-alanine + ATP + UDP-N-acetylmuramoyl-L-alanyl-D-gamma-glutamyl-meso-2,6-diaminopimelate → ADP + H+ + Phosphate + UDP-N-acetylmuramoyl-L-alanyl-D-glutamyl-meso-2,6-diaminopimeloyl-D-alanyl-D-alanine in the cytosol. UDP-N-acetylmuramoyl-L-alanyl-D-glutamyl-meso-2,6-diaminopimeloyl-D-alanyl-D-alanine synthetase (EC 6.3.2.10), encoded by WP_093388248.1.
- Undecaprenyl phosphate + UDP-N-acetylmuramoyl-L-alanyl-D-glutamyl-meso-2,6-diaminopimeloyl-D-alanyl-D-alanine → Undecaprenyl-diphospho-N-acetylmuramoyl-L-alanyl-D-glutamyl-meso-2,6-diaminopimeloyl-D-alanyl-D-alanine + UMP in the cytosol. Phospho-N-acetylmuramoyl-pentapeptide-transferase (meso-2,6-diaminopimelate) (EC 2.7.8.13), encoded by WP_093388249.1.
- UDP-N-acetyl-D-glucosamine + Undecaprenyl-diphospho-N-acetylmuramoyl-L-alanyl-D-glutamyl-meso-2,6-diaminopimeloyl-D-alanyl-D-alanine → H+ + Undecaprenyl-diphospho-N-acetylmuramoyl-(N-acetylglucosamine)-L-ala-D-glu-meso-2,6-diaminopimeloyl-D-ala-D-ala + UDP in the cytosol. UDP-N-acetylglucosamine-N-acetylmuramyl-(pentapeptide)pyrophosphoryl-undecaprenol N-acetylglucosamine transferase (EC 2.4.1.227), encoded by WP_093385901.1 or WP_093388252.1.
- Ethanolamine → Acetaldehyde + Ammonium in the cytosol. Ethanolamine ammonia-lyase (EC 4.3.1.7), encoded by WP_093389124.1 and WP_093389125.1.
- ATP [cytosol] + Coenzyme A [cytosol] + Decanoate (n-C10:0) [periplasm] + H+ [periplasm] → AMP [cytosol] + Decanoyl-CoA (n-C10:0CoA) [cytosol] + H+ [cytosol] + Diphosphate [cytosol]. Fatty-acid-CoA ligase (decanoate transport via vectoral Co-A coupling), encoded by WP_093386793.1 or WP_093389147.1 or WP_093389148.1 or WP_093390336.1.
- ATP [cytosol] + Coenzyme A [cytosol] + Dodecanoate (n-C12:0) [periplasm] + H+ [periplasm] → AMP [cytosol] + Dodecanoyl-CoA (n-C12:0CoA) [cytosol] + H+ [cytosol] + Diphosphate [cytosol]. Fatty-acid-CoA ligase (dodecanoate transport via vectoral Co-A coupling), encoded by WP_093386793.1 or WP_093389147.1 or WP_093389148.1 or WP_093390336.1.
- ATP [cytosol] + Coenzyme A [cytosol] + H+ [periplasm] + Tetradecanoate (n-C14:0) [periplasm] → AMP [cytosol] + H+ [cytosol] + Diphosphate [cytosol] + Tetradecanoyl-CoA (n-C14:0CoA) [cytosol]. Fatty-acid-CoA ligase (tetradecanoate transport via vectoral Co-A coupling), encoded by WP_093386793.1 or WP_093389147.1 or WP_093389148.1 or WP_093390336.1.
- H2O + Tetradecanoyl-CoA (n-C14:0CoA) → Coenzyme A + H+ + Tetradecanoate (n-C14:0) in the cytosol. Fatty-acid-CoA thioesterase (tetradecanoate) (EC 3.1.2.2), encoded by WP_093390818.1.
- ATP [cytosol] + Coenzyme A [cytosol] + H+ [periplasm] + Tetradecenoate (n-C14:1) [periplasm] → AMP [cytosol] + H+ [cytosol] + Diphosphate [cytosol] + Tetradecenoyl-CoA (n-C14:1CoA) [cytosol]. Fatty-acid-CoA ligase (tetradecenoate transport via vectoral Co-A coupling), encoded by WP_093386793.1 or WP_093389147.1 or WP_093389148.1 or WP_093390336.1.
- ATP [cytosol] + Coenzyme A [cytosol] + H+ [periplasm] + Hexadecanoate (n-C16:0) [periplasm] → AMP [cytosol] + H+ [cytosol] + Palmitoyl-CoA (n-C16:0CoA) [cytosol] + Diphosphate [cytosol]. Fatty-acid-CoA ligase (hexadecanoate transport via vectoral Co-A coupling), encoded by WP_093386793.1 or WP_093389147.1 or WP_093389148.1 or WP_093390336.1.
- H2O + Palmitoyl-CoA (n-C16:0CoA) → Coenzyme A + H+ + Hexadecanoate (n-C16:0) in the cytosol. Fatty-acid-CoA thioesterase (hexadecanoate) (EC 3.1.2.22), encoded by WP_093390818.1.
- ATP [cytosol] + Coenzyme A [cytosol] + H+ [periplasm] + Hexadecenoate (n-C16:1) [periplasm] → AMP [cytosol] + H+ [cytosol] + Hexadecenoyl-CoA (n-C16:1CoA) [cytosol] + Diphosphate [cytosol]. Fatty-acid-CoA ligase (hexadecenoate transport via vectoral Co-A coupling), encoded by WP_093386793.1 or WP_093389147.1 or WP_093389148.1 or WP_093390336.1.
- H2O + Hexadecenoyl-CoA (n-C16:1CoA) → Coenzyme A + H+ + Hexadecenoate (n-C16:1) in the cytosol. Fatty-acid-CoA thioesterase (hexadecenoate), encoded by WP_093390818.1.
- ATP [cytosol] + Coenzyme A [cytosol] + H+ [periplasm] + Octadecanoate (n-C18:0) [periplasm] → AMP [cytosol] + H+ [cytosol] + Diphosphate [cytosol] + Stearoyl-CoA (n-C18:0CoA) [cytosol]. Fatty-acid-CoA ligase (octadecanoate transport via vectoral Co-A coupling), encoded by WP_093386793.1 or WP_093389147.1 or WP_093389148.1 or WP_093390336.1.
- ATP [cytosol] + Coenzyme A [cytosol] + H+ [periplasm] + Octadecenoate (n-C18:1) [periplasm] → AMP [cytosol] + H+ [cytosol] + Octadecenoyl-CoA (n-C18:1CoA) [cytosol] + Diphosphate [cytosol]. Fatty-acid-CoA ligase (octadecenoate transport via vectoral Co-A coupling), encoded by WP_093386793.1 or WP_093389147.1 or WP_093389148.1 or WP_093390336.1.
- ATP [cytosol] + Coenzyme A [cytosol] + H+ [periplasm] + Hexanoate (n-C6:0) [periplasm] → AMP [cytosol] + H+ [cytosol] + Hexanoyl-CoA (n-C6:0CoA) [cytosol] + Diphosphate [cytosol]. Fatty-acid-CoA ligase (hexanoate transport via vectoral Co-A coupling), encoded by WP_093386793.1 or WP_093389147.1 or WP_093389148.1 or WP_093390336.1.
- ATP [cytosol] + Coenzyme A [cytosol] + H+ [periplasm] + Octanoate (n-C8:0) [periplasm] → AMP [cytosol] + H+ [cytosol] + Octanoyl-CoA (n-C8:0CoA) [cytosol] + Diphosphate [cytosol]. Fatty-acid-CoA ligase (octanoate transport via vectoral Co-A coupling), encoded by WP_093386793.1 or WP_093389147.1 or WP_093389148.1 or WP_093390336.1.
- Acetyl-CoA + D-Glucosamine 1-phosphate → N-Acetyl-D-glucosamine 1-phosphate + Coenzyme A + H+ in the cytosol. Glucosamine-1-phosphate N-acetyltransferase (EC 2.3.1.157), encoded by WP_093385860.1.
- N-Acetyl-D-glucosamine 1-phosphate + H+ + UTP → Diphosphate + UDP-N-acetyl-D-glucosamine in the cytosol. UDP-N-acetylglucosamine diphosphorylase (EC 2.7.7.23), encoded by WP_093385860.1.
- Phosphoenolpyruvate + UDP-N-acetyl-D-glucosamine → Phosphate + UDP-N-acetyl-3-O-(1-carboxyvinyl)-D-glucosamine in the cytosol. UDP-N-acetylglucosamine 1-carboxyvinyltransferase (EC 2.5.1.7), encoded by WP_093389280.1.
- H+ + Nicotinamide adenine dinucleotide phosphate - reduced + UDP-N-acetyl-3-O-(1-carboxyvinyl)-D-glucosamine → Nicotinamide adenine dinucleotide phosphate + UDP-N-acetylmuramate in the cytosol. UDP-N-acetylenolpyruvoylglucosamine reductase (EC 1.3.1.98), encoded by WP_093391105.1.
- L-Alanine + ATP + UDP-N-acetylmuramate → ADP + H+ + Phosphate + UDP-N-acetylmuramoyl-L-alanine in the cytosol. UDP-N-acetylmuramoyl-L-alanine synthetase (EC 6.3.2.8), encoded by WP_093388253.1.
- ATP + D-Glutamate + UDP-N-acetylmuramoyl-L-alanine → ADP + H+ + Phosphate + UDP-N-acetylmuramoyl-L-alanyl-D-glutamate in the cytosol. UDP-N-acetylmuramoyl-L-alanyl-D-glutamate synthetase (EC 6.3.2.9), encoded by WP_093388250.1.
- Meso-2,6-Diaminoheptanedioate + ATP + UDP-N-acetylmuramoyl-L-alanyl-D-glutamate → ADP + H+ + Phosphate + UDP-N-acetylmuramoyl-L-alanyl-D-gamma-glutamyl-meso-2,6-diaminopimelate in the cytosol. UDP-N-acetylmuramoyl-L-alanyl-D-glutamyl-meso-2,6-diaminopimelate synthetase (EC 6.3.2.13), encoded by WP_093388321.1.
- CTP + D-Glucose 1-phosphate + H+ ⇌ Diphosphate + CDP-glucose in the cytosol. Alpha-D-glucose cytidylyltransferase (EC 2.7.7.33), encoded by WP_093391178.1.
- CDP-glucose → H2O + CDP-4-dehydro-6-deoxy-D-glucose in the cytosol. CDP glucose 4 6 dehydratase (EC 4.2.1.45), no gene assigned.
- H+ + Nicotinamide adenine dinucleotide - reduced + CDP-4-dehydro-6-deoxy-D-glucose → H2O + Nicotinamide adenine dinucleotide + CDP-4-dehydro-3-6-dideoxy-D-glucose in the cytosol. CDP 4 dehydro 6 deoxyglucose reductase, no gene assigned.
- H+ + Nicotinamide adenine dinucleotide - reduced + CDP-4-dehydro-3-6-dideoxy-D-glucose → Nicotinamide adenine dinucleotide + CDP-abequose in the cytosol. CDP abequose synthase, no gene assigned.
- CDP-abequose + Undecaprenyl diphosphate galactose-rhamnose-mannose → CDP + H+ + Undecaprenyl diphosphate galactose-rhamnose-mannose-abequose in the cytosol. Abequosyl transferase, no gene assigned.
- Acetyl-CoA + Undecaprenyl diphosphate galactose-rhamnose-mannose-abequose → Coenzyme A + Undecaprenyl diphosphate galactose-rhamnose-mannose-abequose-acetyl in the cytosol. O-antigen Acetyl-Transferase, no gene assigned.
- DTTP + D-Glucose 1-phosphate + H+ → DTDPglucose + Diphosphate in the cytosol. Glucose-1-phosphate thymidylyltransferase (EC 2.7.7.24), encoded by WP_093382679.1 or WP_093382980.1 or WP_093391178.1.
- DTDPglucose → DTDP-4-dehydro-6-deoxy-D-glucose + H2O in the cytosol. DTDPglucose 4,6-dehydratase (EC 4.2.1.46), encoded by WP_093382676.1 or WP_093382977.1 or WP_093387902.1 or WP_093388185.1 or WP_093391194.1.
- DTDP-4-dehydro-6-deoxy-D-glucose → DTDP-4-dehydro-6-deoxy-L-mannose in the cytosol. DTDP-4-dehydrorhamnose 3,5-epimerase (EC 5.1.3.13), encoded by WP_093382682.1.
- DTDP-4-dehydro-6-deoxy-L-mannose + H+ + Nicotinamide adenine dinucleotide phosphate - reduced → DTDP-L-rhamnose + Nicotinamide adenine dinucleotide phosphate in the cytosol. DTDP-4-dehydrorhamnose reductase (EC 1.1.1.133), encoded by WP_093382685.1.
- DTDP-L-rhamnose + Undecaprenyl diphosphate galactose → DTDP + H+ + Undecaprenyl diphosphate galactose-rhamnose in the cytosol. Rhamnosyl transferase, no gene assigned.
- GDP-D-mannose + Undecaprenyl diphosphate galactose-rhamnose → GDP + H+ + Undecaprenyl diphosphate galactose-rhamnose-mannose in the cytosol. Mannosyl transferase, no gene assigned.
- D-Glucose 1-phosphate + H+ + UTP → Diphosphate + UDPglucose in the cytosol. UTP-glucose-1-phosphate uridylyltransferase (irreversible) (EC 2.7.7.9), encoded by WP_093383701.1.
- H2O + 2 Nicotinamide adenine dinucleotide + UDPglucose → 3 H+ + 2 Nicotinamide adenine dinucleotide - reduced + UDP-D-glucuronate in the cytosol. UDPglucose 6-dehydrogenase (EC 1.1.1.22), encoded by WP_093386200.1 or WP_093386404.1.
- D-Fructose 6-phosphate + L-Glutamine → D-Glucosamine 6-phosphate + L-Glutamate in the cytosol. Glutamine-fructose-6-phosphate transaminase (EC 2.6.1.16), encoded by WP_093385880.1 or WP_093386031.1.
- D-Glucosamine 1-phosphate ⇌ D-Glucosamine 6-phosphate in the cytosol. Phosphoglucosamine mutase (EC 5.4.2.10), encoded by WP_093388581.1.
- D-Glutamate ⇌ L-Glutamate in the cytosol. Glutamate racemase (EC 5.1.1.3), encoded by WP_093387480.1.
- H2O + 1D-myo-Inositol 1-phosphate → Myo-Inositol + Phosphate in the cytosol. Myo-inositol 1-phosphatase (EC 3.1.3.25), encoded by WP_093388450.1.
- H2O + Undecaprenyl diphosphate → H+ + Phosphate + Undecaprenyl phosphate in the cytosol. Undecaprenyl-diphosphatase, encoded by WP_093389021.1.
- 2 H+ + Undecaprenyl phosphate + UDPgalactose → UMP + Undecaprenyl diphosphate galactose in the cytosol. Undecaprenol-phosphate galactosephosphotransferase, no gene assigned.
- Undecaprenyl phosphate + Uridine 5''-diphospho-{beta}-4-deoxy-4-amino-L-arabinose → Undecaprenyl phosphate-4-amino-4-deoxy-L-arabinose + UDP in the cytosol. Undecaprenyl phosphate 4-amino-4-deoxy L-arabinose synthase, encoded by WP_093388432.1 or WP_093388874.1.
- GDP-D-mannose + H2O → GMP + 2 H+ + D-Mannose 1-phosphate in the cytosol. GDP-mannose phyrophosphatase (EC 3.6.1.21), encoded by WP_093388294.1.
- GDP + H+ + D-Mannose 1-phosphate → GDP-D-mannose + Phosphate in the cytosol. Mannose-1-phosphate guanylyltransferase (GDP) (EC 2.7.7.22), encoded by WP_093386415.1 or WP_093388187.1 or WP_093389062.1.

Genes: WP_093384207.1, WP_093382869.1, WP_093386250.1, WP_093387017.1, WP_093387384.1, WP_093389882.1, WP_093385561.1, WP_093387014.1, WP_093387956.1, WP_093387968.1, WP_093388254.1, WP_093388546.1, WP_093384150.1, WP_093389124.1, WP_093389125.1, WP_093390818.1, WP_093386793.1, WP_093389147.1, WP_093389148.1, WP_093390336.1, WP_093385860.1, WP_093391178.1, WP_093382679.1, WP_093382980.1, WP_093383701.1, WP_093388294.1, WP_093385880.1, WP_093386031.1, WP_093387480.1, WP_093386415.1, WP_093388187.1, WP_093389062.1, WP_093388450.1, WP_093388249.1, WP_093388581.1, WP_093382682.1, WP_093382685.1, WP_093382676.1, WP_093382977.1, WP_093387902.1, WP_093388185.1, WP_093391194.1, WP_093388321.1, WP_093389280.1, WP_093385901.1, WP_093388252.1, WP_093388250.1, WP_093388253.1, WP_093391105.1, WP_093389021.1, WP_093386200.1, WP_093386404.1, WP_093388248.1, WP_093388432.1, WP_093388874.1

Subsystem: Cell Envelope Biosynthesis